Pathway: Mitophagy - animal - Hermetia illucens (black soldier fly)
KEGG pathway his04137
Organism: Hermetia illucens (black soldier fly) (Eukaryotes > Animals > Insects > Diptera)
Genes are placed on KEGG's reference pathway by orthology. The organism may not use every step.
Class: Cellular Processes > Transport and catabolism

Mitochondria act as the energy powerhouse of the cell, and are essential for eukaryotic cells to grow and function normally. However, deleterious byproducts of oxidative phosphorylation process called reactive oxidative species (ROS) lead to mitochondrial dysfunction. If the damage is too excessive to be repaired, such mitochondria are selectively recognized and targeted for degradation by a specific mode of autophagy, termed mitophagy. The loss of the mitochondrial membrane potential can induce mitophagy, involving the kinase PINK1 and the E3 ligase Parkin. PINK1 serves as the sensor for the mitochondrial depolarization and recruits Parkin, followed by ubiquitin-dependent recruitment of mitophagy receptors. There are also several PINK1/Parkin-independent mitophagy pathways, in which a group of LIR-containing receptors are required in response to different stimuli. Mitophagy contributes to the maintenance of a healthy mitochondrial network and the prevention of programmed cell death.

Interactions and regulation (reference wiring, genes placed by orthology)
* Key: -> activation, -| inhibition, => induced expression, =| repressed expression, --- binding, -+- dissociation, ..> indirect effect, -/- lost interaction, ... state change.
* 119647974 [AMFR] -> the complex of RpL40 group (RpL40, RpS27A, 119647522 [UBB_C], 119655225 [UBB_C], 119658576 [UBB_C]) + Marf group (Marf, Miro, Tom70, 119659683 [FKBP8]) (ubiquitination)
* Smurf -> the complex of RpL40 group + Marf group (ubiquitination)
* 119651423 [MARCH5] -> the complex of RpL40 group + Marf group (ubiquitination)
* the complex of 119646376 [TOM40]/119660962 [TOM40]/119661502 [TOM40] + Tom70 + 119648335 [TOM20] + Tom7 -> sina; ari-1; Atg6
* the complex of 119646376 [TOM40]/119660962 [TOM40]/119661502 [TOM40] + Tom70 + 119648335 [TOM20] + Tom7 -> park (phosphorylation)
* ari-1 -> the complex of RpL40 group + Marf group (ubiquitination)
* sina -> the complex of RpL40 group + Marf group (ubiquitination)
* park -> the complex of RpL40 group + Marf group (ubiquitination)
* park -| Marf
* Marf --- Opa1
* HUWE1 -> the complex of RpL40 group + Marf group (ubiquitination)
* Mul1 -> the complex of RpL40 group + Marf group (ubiquitination)
* Usp8 -> park
* Usp30 -| Marf group
* CkIIalpha/119653752 [CSNK2B] -| 119656779 [FUNDC1] (phosphorylation)
* 119656779 [FUNDC1] --- Atg8a/119659275 [MAP1LC]
* Src64B -| 119656779 [FUNDC1] (phosphorylation)
* Pgam5 -| 119656779 [FUNDC1] (dephosphorylation)
* BNIP3 --- Atg8a/119659275 [MAP1LC]
* 119659003 [EIF2AK3] -> eIF2alpha (phosphorylation)
* bsk -> Jra (phosphorylation)
* 119659683 [FKBP8] --- Atg8a/119659275 [MAP1LC]
* Mul1 --- Atg8a/119659275 [MAP1LC]
* 119652025 [SAM50]/119660909 [SAM50] --- Atg8a/119659275 [MAP1LC]
* Phb2 --- Atg8a/119659275 [MAP1LC]
* 119650828 [MTX]/119659483 [MTX] --- Atg8a/119659275 [MAP1LC]
* Rabex-5 -> Rab5
* the complex of Mon1 + Ccz1 -> Rab7
* Fis1 -> Tbc1d15-17
* Tbc1d15-17 -> Rab7

Genes
* Tom7 (119647254): mitochondrial import receptor subunit TOM7 homolog [K17771]
* 119646376: mitochondrial import receptor subunit TOM40 homolog 1-like [K11518]
* 119660962: mitochondrial import receptor subunit TOM40 homolog 1-like [K11518]
* 119661502: mitochondrial import receptor subunit TOM40 homolog 1-like [K11518]
* 119648335: mitochondrial import receptor subunit TOM20 homolog [K17770]
* Tom70 (119653963): mitochondrial import receptor subunit TOM70 isoform X1 [K17768]
* park (119649773): E3 ubiquitin-protein ligase parkin [K04556; EC 2.3.2.31]
* 119651423: E3 ubiquitin-protein ligase MARCHF5 [K10660; EC 2.3.2.27]
* Smurf (119654377): E3 ubiquitin-protein ligase Smurf1 [K04678; EC 2.3.2.26]
* 119647974: E3 ubiquitin-protein ligase AMFR-like [K10636; EC 2.3.2.36]
* Mul1 (119648094): mitochondrial E3 ubiquitin protein ligase 1 [K15688; EC 2.3.2.27]
* HUWE1 (119660782): E3 ubiquitin-protein ligase HUWE1 [K10592; EC 2.3.2.26]
* sina (119648801): E3 ubiquitin-protein ligase sina [K04506; EC 2.3.2.27]
* ari-1 (119656215): E3 ubiquitin-protein ligase ariadne-1 [K11968; EC 2.3.2.31]
* Marf (119653855): transmembrane GTPase Marf isoform X1 [K06030; EC 3.6.5.-]
* Miro (119650014): mitochondrial Rho GTPase isoform X1 [K07870; EC 3.6.5.-]
* RpL40 (119653258): ubiquitin-60S ribosomal protein L40 [K02927]
* RpS27A (119650658): ubiquitin-40S ribosomal protein S27a [K02977]
* 119647522: polyubiquitin-B [K08770]
* 119655225: polyubiquitin-C-like [K08770]
* 119658576: polyubiquitin-C [K08770]
* IKKepsilon (119650979): serine/threonine-protein kinase TBK1 [K05410; EC 2.7.11.10]
* Atg8a (119654215): gamma-aminobutyric acid receptor-associated protein [K08341]
* 119659275: microtubule-associated proteins 1A/1B light chain 3B-like [K10435]
* Atg6 (119650683): beclin-1-like protein [K08334]
* Usp8 (119659469): ubiquitin carboxyl-terminal hydrolase 8 isoform X1 [K11839; EC 3.4.19.12]
* Usp30 (119657408): ubiquitin carboxyl-terminal hydrolase 30 homolog [K11851; EC 3.4.19.12]
* Pgam5 (119655616): serine/threonine-protein phosphatase Pgam5, mitochondrial isoform X1 [K15637; EC 3.1.3.16]
* CkIIalpha (119647320): casein kinase II subunit alpha [K03097; EC 2.7.11.1]
* 119653752: casein kinase II subunit beta [K03115]
* Src64B (119650022): tyrosine-protein kinase Src64B [K05704; EC 2.7.10.2]
* 119656779: FUN14 domain-containing protein 2 isoform X1 [K17986]
* BNIP3 (119651177): BCL2/adenovirus E1B 19 kDa protein-interacting protein 3 [K15464]
* 119659683: peptidyl-prolyl cis-trans isomerase FKBP8 isoform X1 [K09574; EC 5.2.1.8]
* 119652025: SAM50-like protein CG7639 [K07277]
* 119660909: SAM50-like protein CG7639 [K07277]
* Phb2 (119661100): prohibitin-2 [K17081]
* 119650828: metaxin-2 [K17776]
* 119659483: metaxin-1 homolog [K17776]
* 119659003: eukaryotic translation initiation factor 2-alpha kinase-like [K08860; EC 2.7.11.1]
* eIF2alpha (119655594): eukaryotic translation initiation factor 2 subunit 1 [K03237]
* bsk (119647241): stress-activated protein kinase JNK isoform X1 [K04440; EC 2.7.11.24]
* Jra (119646883): transcription factor AP-1 isoform X1 [K04448]
* Ras85D (119658733): ras-like protein 1 [K07827]
* Ras64B (119647855): ras-like protein 2 [K07830]
* foxo (119656677): forkhead box protein O [K09408]
* Rabex-5 (119648658): rab5 GDP/GTP exchange factor [K20131]
* Rab5 (119646618): ras-related protein Rab-5B [K07888, K07889]
* Mon1 (119660956): vacuolar fusion protein MON1 homolog A [K20195]
* Ccz1 (119649565): vacuolar fusion protein CCZ1 homolog [K27045]
* Rab7 (119656973): ras-related protein rab7 [K07897; EC 3.6.5.2]
* Tbc1d15-17 (119650106): TBC1 domain family member 15 [K20168]
* Fis1 (119652383): mitochondrial fission 1 protein isoform X1 [K17969]
* Atg9 (119656156): autophagy-related protein 9A [K17907]
* Opa1 (119654831): dynamin-like 120 kDa protein, mitochondrial isoform X1 [K17079; EC 3.6.5.5]
* TER94 (119650760): transitional endoplasmic reticulum ATPase TER94 isoform X1 [K13525]

Compounds on the reference map, across all species
GDP; GTP

Related pathways
* Autophagy - animal
